A KEGG organism pathway
Organism: Nyctereutes procyonoides (raccoon dog) (Eukaryotes > Animals > Mammals > Carnivora)
Projected from a reference pathway through KEGG orthologs, so not all of it need apply to this organism.

Interactions and regulation (reference wiring, genes placed by orthology):
- Key: -> activation, -| inhibition, => induced expression, =| repressed expression, --- binding, -+- dissociation, ..> indirect effect, -/- lost interaction, ... state change.
- Acetylcholine -> CHRM1 group (CHRM1, CHRM2, CHRM3, CHRM4, CHRM5)
- L-Adrenaline/L-Noradrenaline -> ADRA1A group (ADRA1A, ADRA1B, ADRA1D, ADRA2A, ADRA2B, ADRA2C, ADRB1, ADRB2, ADRB3)
- Dopamine -> DRD1 group (DRD1, DRD2, DRD3, DRD4, DRD5)
- GHRL -> GHSR
- KISS1 -> KISS1R
- POMC -> MC1R group (MC1R, MC3R, 129495431 [MC2R], 129514502 [MC2R])
- F2/PLG/CTSG -> F2R group (F2R, F2RL1, F2RL2, F2RL3, 129515897 [F2RL1])
- UTS2/UTS2B -> UTS2R
- AVP -> AVPR1A/AVPR1B/AVPR2
- Anandamide/2-Arachidonoylglycerol -> CNR1/CNR2
- 2-Acetyl-1-alkyl-sn-glycero-3-phosphocholine -> PTAFR
- ADM/129505094 [CALC] -> CALCR/CALCRL
- CRH group (CRH, UCN, UCN3, UCN2) -> CRHR1/CRHR2
- Calcitonin -> CALCR/CALCRL
- SLURP1/SLURP2/LYNX1 -> CHRNA1 group (CHRNA1, CHRNA2, CHRNA3, CHRNA4, CHRNA5, CHRNA6, CHRNA9, CHRNA10, CHRNB1, CHRNB2, CHRNB3, CHRNB4, CHRND, CHRNE, CHRNG, 129510377 [CHRNA7])
- N-Acetylaspartylglutamate -> GRIN1 group (GRIN1, GRIN2A, GRIN2B, GRIN2C, GRIN2D, GRIN3A, GRIN3B)
- 4-Aminobutanoate -> GABRA1 group (GABRA1, GABRA6, GABRA5, GABRA3, GABRA4, GABRA2, GABRB2, GABRB3, GABRB1, GABRD, GABRE, GABRG2, GABRG3, GABRG1, GABRP, GABRR3, GABRR1, GABRR2, GABRQ)
- Acetylcholine -> CHRNA1 group
- Serotonin -> HTR1F group (HTR1F, HTR1B, HTR1E, HTR1A, HTR1D, HTR2B, HTR2A, HTR2C, HTR4, HTR5A, HTR6, HTR7, 129503986 [HTR5])
- Histamine -> HRH1/HRH2/HRH3
- MLN -> MLNR
- NMU/NMS -> NMUR1/NMUR2
- NPVF -> NPFFR1/NPFFR2
- PRLH -> PRLHR
- PMCH -> MCHR1/MCHR2
- GNRH1/129522451 [GNRH] -> GNRHR
- TRH -> TRHR/129522101 [TRHR]
- GIP -> GIPR
- GCG -> GCGR
- GCG -> GLP1R/GLP2R
- ATP/UTP/ADP -> P2RX1 group (P2RX1, P2RX2, P2RX3, P2RX4, P2RX5, P2RX7, P2RX6)
- L-Glutamate -> GRIA1 group (GRIA1, GRIA2, GRIA3, GRIA4, GRIK1, GRIK2, GRIK3, GRIK4, GRIK5, GRID1, GRID2, GRIN1, GRIN2A, GRIN2B, GRIN2C, GRIN2D, GRIN3A, GRIN3B)
- L-Aspartate -> GRIA1 group
- L-Cysteate -> GRIA1 group
- L-Homocysteic acid -> GRIA1 group
- AGT -> AGTR1/AGTR2
- APLN -> APLNR
- NPY/PPY -> NPY1R group (NPY1R, NPY2R, NPY4R2, NPY5R, GPR83)
- NPB -> NPBWR1
- NPS -> NPSR1
- FSHB/CGA -> FSHR
- LHB/CGA -> LHCGR
- TSHB/CGA -> TSHR
- GPHA2/GPHB5 -> TSHR
- Melatonin -> MTNR1A/MTNR1B/GPR50
- 1-Acyl-sn-glycerol 3-phosphate -> LPAR4 group (LPAR4, LPAR1, LPAR2, LPAR3)
- GHRH -> GHRHR
- PTH/PTH2 -> PTH1R/PTH2R
- ADCYAP1 -> ADCYAP1R1
- Glycine -> GLRA1 group (GLRA1, GLRA2, GLRA3, GLRB)
- beta-Alanine -> GLRA1 group
- Taurine -> GLRA1 group
- N-Arachidonyldopamine -> TRPV1
- NMB -> NMBR/GRPR/BRS3
- KNG1 -> BDKRB1/BDKRB2
- C3 -> C3AR1
- Bombesin -> NMBR/GRPR/BRS3
- NTS -> NTSR1/NTSR2
- POMC/PDYN -> OPRD1 group (OPRD1, OPRK1, OPRM1, OPRL1)
- Morphine -> OPRD1 group
- Endomorphin-1/Endomorphin-2 -> OPRD1 group
- Prostaglandin D2 -> PTGDR
- Prostaglandin E2 -> PTGER1 group (PTGER1, PTGER2, PTGER3, PTGER4)
- Sphingosine 1-phosphate/Sphinganine 1-phosphate -> S1PR1 group (S1PR1, S1PR3, S1PR2, S1PR4, S1PR5)
- Leukotriene B4 -> 129499412 [LTB4R1]
- SCT -> SCTR
- VIP -> VIPR1/VIPR2
- N-Oleoyldopamine -> TRPV1
- Anandamide -> TRPV1
- Porphyrin -> TSPO/TSPO2
- Palmitoylethanolamide -> TRPV1
- C5 -> C5AR1
- CCK -> CCKAR/CCKBR
- Lipoxin A4 -> FPR2
- OXT -> OXTR
- SST -> SSTR1 group (SSTR1, SSTR2, SSTR3, SSTR5)
- HCRT -> HCRTR1/HCRTR2
- Prostaglandin F2alpha -> PTGFR
- Prostaglandin I2 -> PTGIR
- Thromboxane A2 -> TBXA2R
- AGT -> MAS1
- RLN3 group (RLN3, INSL3, INSL5, 129500613 [RLN1_2]) -> RXFP1/RXFP2/RXFP3
- L-Glutamate/L-Aspartate/L-Cysteate -> GRM1 group (GRM1, GRM2, GRM3, GRM4, GRM5, GRM6, GRM7, GRM8)
- 129511661 [GH] -> GHR
- Cortisol -> NR3C1
- Triiodothyronine/Thyroxine -> THRA/THRB
- EDN1/EDN2/EDN3 -> EDNRA/EDNRB
- GAL -> GALR1 group (GALR1, GALR2, GALR3, 129514549 [GALR1])
- SPX -> GALR1 group
- TAC1/TAC4 -> TACR1
- TAC1 -> TACR2
- TAC3 -> TACR3
- Adenosine -> ADORA1/ADORA2A/ADORA2B
- ATP/UTP/ADP -> P2RY2 group (P2RY2, P2RY1, P2RY4, P2RY6, LPAR6, P2RY10, LPAR4, GPR35, P2RY14, P2RY8, P2RY13)
- Leukotriene C4/Leukotriene D4/Leukotriene E4 -> CYSLTR1/CYSLTR2
- 4-Aminobutanoate -> GABBR2/GPR156
- LEP -> LEPR
- PRL -> PRLR
- Progesterone -> PGRMC2/PGRMC1/129501199 [PGRMC1_2]
- Progesterone -> PAQR9
- Progesterone -> PGRMC2/PGRMC1/129501199 [PGRMC1_2]

Genes:
- F2 (129501430): coagulation factor II (thrombin) [K01313; EC 3.4.21.5]
- PLG (129500833): plasminogen [K01315; EC 3.4.21.7]
- CTSG (129499395): cathepsin G [K01319; EC 3.4.21.20]
- KNG1 (129498954): kininogen-1 [K03898]
- F2R (129521053): proteinase-activated receptor 1 [K03914]
- BDKRB1 (129496181): B1 bradykinin receptor [K03915]
- BDKRB2 (129496180): B2 bradykinin receptor [K03916]
- C3 (129521931): complement C3 [K03990]
- C5 (129494866): complement component 5 [K03994]
- C3AR1 (129503340): C3a anaphylatoxin chemotactic receptor [K04009]
- C5AR1 (129500426): C5a anaphylatoxin chemotactic receptor 1 isoform X1 [K04010]
- CHRM1 (129499185): muscarinic acetylcholine receptor M1 [K04129]
- CHRM2 (129515649): muscarinic acetylcholine receptor M2 [K04130]
- CHRM3 (129499244): muscarinic acetylcholine receptor M3 [K04131]
- CHRM4 (129500068): muscarinic acetylcholine receptor M4 [K04132]
- CHRM5 (129504266): muscarinic acetylcholine receptor M5 [K04133]
- ADRA1A (129523273): alpha-1A adrenergic receptor isoform X1 [K04135]
- ADRA1B (129509949): alpha-1B adrenergic receptor [K04136]
- ADRA1D (129521440): alpha-1D adrenergic receptor [K04137]
- ADRA2A (129493532): alpha-2A adrenergic receptor [K04138]
- ADRA2B (129510972): alpha-2B adrenergic receptor [K04139]
- ADRA2C (129510402): alpha-2C adrenergic receptor [K04140]
- ADRB1 (129523256): LOW QUALITY PROTEIN: beta-1 adrenergic receptor [K04141]
- ADRB2 (129509323): beta-2 adrenergic receptor [K04142]
- ADRB3 (129516073): beta-3 adrenergic receptor [K04143]
- DRD1 (129509757): D(1A) dopamine receptor [K04144]
- DRD2 (129497515): D(2) dopamine receptor isoform X1 [K04145]
- DRD3 (129503916): dopamine receptor D3 [K04146]
- DRD4 (129494047): dopamine receptor D4 [K04147]
- HRH1 (129521809): histamine H1 receptor [K04149]
- HRH2 (129509978): histamine H2 receptor isoform X1 [K04150]
- HRH3 (129495943): histamine receptor H3 [K04151]
- HTR1F (129502643): 5-hydroxytryptamine receptor 1F [K04153]
- HTR1B (129512721): 5-hydroxytryptamine receptor 1B [K04153]
- HTR1E (129512951): 5-hydroxytryptamine receptor 1E [K04153]
- HTR1A (129513285): 5-hydroxytryptamine receptor 1A [K04153]
- HTR1D (129513893): 5-hydroxytryptamine receptor 1D [K04153]
- HTR2B (129493604): LOW QUALITY PROTEIN: 5-hydroxytryptamine receptor 2B [K04157]
- HTR2A (129516551): 5-hydroxytryptamine receptor 2A [K04157]
- HTR2C (129518504): 5-hydroxytryptamine receptor 2C [K04157]
- HTR4 (129509379): 5-hydroxytryptamine receptor 4 [K04160]
- 129503986: 5-hydroxytryptamine receptor 5 [K04161]
- HTR5A (129516165): 5-hydroxytryptamine receptor 5A [K04161]
- HTR6 (129513818): 5-hydroxytryptamine receptor 6 [K04162]
- HTR7 (129515548): 5-hydroxytryptamine receptor 7 isoform X1 [K04163]
- AGTR1 (129507359): type-1 angiotensin II receptor [K04166]
- AGTR2 (129518336): angiotensin II receptor type 2 [K04167]
- NMBR (129509296): neuromedin B receptor [K04168]
- GRPR (129518285): gastrin-releasing peptide receptor [K04169]
- BRS3 (129518882): bombesin receptor subtype-3 [K04170]
- FPR2 (129500478): formyl peptide receptor-like [K04173]
- APLNR (129494429): apelin receptor [K04174]
- CCKAR (129510148): cholecystokinin receptor type A [K04194]
- CCKBR (129505123): gastrin/cholecystokinin type B receptor isoform X1 [K04195]
- EDNRA (129516825): endothelin-1 receptor [K04197]
- EDNRB (129516513): endothelin receptor type B [K04198]
- MC1R (129497916): melanocyte-stimulating hormone receptor [K04199]
- 129495431: adrenocorticotropic hormone receptor [K04200]
- 129514502: adrenocorticotropic hormone receptor [K04200]
- MC3R (129521840): melanocortin 3 receptor [K04201]
- NPY1R (129516746): neuropeptide Y receptor type 1 [K04204]
- NPY2R (129516762): neuropeptide Y receptor type 2 [K04205]
- NPY4R2 (129509990): neuropeptide Y receptor type 4 [K04206]
- NPY5R (129517003): neuropeptide Y receptor type 5 [K04207]
- GPR83 (129506760): G protein-coupled receptor 83 [K04210]
- NTSR1 (129496250): neurotensin receptor type 1 [K04211]
- NTSR2 (129511087): neurotensin receptor 2 [K04212]
- OPRD1 (129513911): delta-type opioid receptor [K04213]
- OPRK1 (129505327): kappa-type opioid receptor [K04214]
- OPRM1 (129499790): LOW QUALITY PROTEIN: mu-type opioid receptor [K04215]
- OPRL1 (129495293): nociceptin receptor [K04216]
- SSTR1 (129499343): somatostatin receptor type 1 isoform X1 [K04217]
- SSTR2 (129515278): somatostatin receptor type 2 isoform X1 [K04218]
- SSTR3 (129511957): somatostatin receptor type 3 [K04219]
- SSTR5 (129520086): somatostatin receptor type 5 [K04221]
- TACR1 (129501409): substance-P receptor [K04222]
- TACR2 (129509550): substance-K receptor [K04223]
- TACR3 (129521230): neuromedin-K receptor [K04224]
- AVPR1A (129511259): vasopressin V1a receptor [K04226]
- AVPR1B (129515091): vasopressin V1b receptor [K04227]
- AVPR2 (129518391): arginine vasopressin receptor 2 [K04228]
- OXTR (129522045): oxytocin receptor [K04229]
- GALR1 (129495508): galanin receptor 1 [K04230]
- 129514549: galanin receptor 1 [K04230]
- GALR2 (129501843): galanin receptor 2 [K04231]
- GALR3 (129511943): galanin receptor 3 [K04232]
- 129515897: coagulation factor II (thrombin) receptor-like 1 [K04234]
- F2RL1 (129521075): coagulation factor II (thrombin) receptor-like 1 [K04234]
- F2RL2 (129521039): coagulation factor II (thrombin) receptor-like 2 [K04235]
- F2RL3 (129521668): coagulation factor II (thrombin) receptor-like 3 [K04236]
- HCRTR1 (129513952): hypocretin (orexin) receptor 1 [K04238]
- HCRTR2 (129513121): hypocretin (orexin) receptor 2 [K04239]
- NPFFR1 (129509420): neuropeptide FF receptor 1 [K04240]
- UTS2R (129495498): urotensin 2 receptor [K04241]
- FSHR (129511840): follicle-stimulating hormone receptor isoform X1 [K04247]
- LHCGR (129512183): lutropin-choriogonadotropic hormone receptor [K04248]
- TSHR (129496374): thyrotropin receptor isoform X1 [K04249]
- PTGER1 (129522103): prostaglandin E2 receptor EP1 subtype [K04258]
- PTGER2 (129496219): prostaglandin E2 receptor EP2 subtype [K04259]
- PTGER3 (129519281): prostaglandin E2 receptor EP3 subtype isoform X1 [K04260]
- PTGER4 (129509695): prostaglandin E receptor 4 [K04261]
- PTGFR (129520268): prostaglandin F2-alpha receptor [K04262]
- PTGIR (129500491): prostacyclin receptor [K04263]
- TBXA2R (129521323): thromboxane A2 receptor isoform X1 [K04264]
- ADORA1 (129505743): adenosine receptor A1 isoform X1 [K04265]
- ADORA2A (129508049): adenosine receptor A2a [K04266]
- ADORA2B (129496986): adenosine receptor A2b [K04267]
- P2RY2 (129506766): P2Y purinoceptor 2 [K04269]
- P2RY1 (129507367): P2Y purinoceptor 1 [K04270]
- P2RY4 (129517941): P2Y purinoceptor 4 [K04271]
- P2RY6 (129506625): P2Y purinoceptor 6 [K04272]
- LPAR6 (129516429): lysophosphatidic acid receptor 6 [K04273]
- P2RY10 (129518540): P2Y purinoceptor 10 [K04274]
- LPAR4 (129518842): lysophosphatidic acid receptor 4 [K04275]
- GPR35 (129493622): G-protein coupled receptor 35 [K04276]
- CNR1 (129513163): cannabinoid receptor 1 [K04277]
- CNR2 (129513354): cannabinoid receptor 2 [K04278]
- PTAFR (129513755): platelet-activating factor receptor [K04279]
- GNRHR (129521157): gonadotropin-releasing hormone receptor [K04280]
- TRHR (129502651): thyrotropin-releasing hormone receptor [K04282]
- 129522101: thyrotropin-releasing hormone receptor [K04282]
- GHSR (129498395): growth hormone secretagogue receptor type 1 [K04284]
- MTNR1A (129503587): melatonin receptor type 1A [K04285]
- MTNR1B (129506600): melatonin receptor type 1B [K04286]
- GPR50 (129517569): G protein-coupled receptor 50 [K04287]
- S1PR1 (129520314): sphingosine 1-phosphate receptor 1 [K04288]
- LPAR1 (129495253): lysophosphatidic acid receptor 1 [K04289]
- S1PR3 (129500460): sphingosine 1-phosphate receptor 3 [K04290]
- LPAR2 (129521314): lysophosphatidic acid receptor 2 [K04291]
- S1PR2 (129521285): sphingosine 1-phosphate receptor 2 [K04292]
- S1PR4 (129522405): sphingosine 1-phosphate receptor 4 [K04293]
- LPAR3 (129519634): lysophosphatidic acid receptor 3 [K04294]
- S1PR5 (129521542): sphingosine 1-phosphate receptor 5 [K04295]
- 129499412: leukotriene B4 receptor 1 [K04296]
- P2RY14 (129507253): P2Y purinoceptor 14 [K04299]
- MAS1 (129499780): proto-oncogene Mas [K04303]
- RXFP1 (129516946): relaxin receptor 1 [K04306]
- RXFP2 (129504512): relaxin receptor 2 [K04307]
- PRLHR (129493595): prolactin releasing hormone receptor [K04314]
- MCHR1 (129511801): melanin-concentrating hormone receptor 1 [K04320]
- CYSLTR1 (129518520): cysteinyl leukotriene receptor 1 [K04322]
- CYSLTR2 (129516662): cysteinyl leukotriene receptor 2 [K04323]
- PTGDR (129496333): prostaglandin D2 receptor [K04332]
- CALCR (129498076): calcitonin receptor [K04576]
- CALCRL (129498915): calcitonin receptor-like [K04577]
- CRHR1 (129493694): corticotropin-releasing factor receptor 1 isoform X1 [K04578]
- CRHR2 (129502837): corticotropin-releasing factor receptor 2 isoform X1 [K04579]
- GIPR (129500854): gastric inhibitory polypeptide receptor isoform X1 [K04580]
- GLP1R (129512976): glucagon-like peptide 1 receptor [K04581]
- GLP2R (129496901): glucagon-like peptide 2 receptor [K04582]
- GCGR (129511187): glucagon receptor [K04583]
- GHRHR (129502922): growth hormone-releasing hormone receptor [K04584]
- PTH1R (129521971): parathyroid hormone receptor 1 [K04585]
- PTH2R (129522974): parathyroid hormone receptor 2 [K04586]
- ADCYAP1R1 (129502932): pituitary adenylate cyclase-activating polypeptide type I receptor isoform X1 [K04587]
- SCTR (129503926): secretin receptor isoform X1 [K04588]
- VIPR1 (129507405): vasoactive intestinal peptide receptor 1 [K04589]
- VIPR2 (129515986): vasoactive intestinal polypeptide receptor 2 isoform X1 [K04590]
- GRM1 (129500488): metabotropic glutamate receptor 1 isoform X1 [K04603]
- GRM5 (129506787): metabotropic glutamate receptor 5 isoform X1 [K04604]
- GRM2 (129522491): metabotropic glutamate receptor 2 [K04605]
- GRM3 (129498083): metabotropic glutamate receptor 3 [K04606]
- GRM4 (129512305): metabotropic glutamate receptor 4 [K04607]
- GRM6 (129495080): metabotropic glutamate receptor 6 [K04608]
- GRM7 (129522572): metabotropic glutamate receptor 7 [K04609]
- GRM8 (129498197): metabotropic glutamate receptor 8 isoform X1 [K04610]
- GABBR2 (129494520): gamma-aminobutyric acid type B receptor subunit 2 [K04615]
- GPR156 (129503607): gamma-aminobutyric acid type B receptor-like [K04617]
- CHRNA1 (129498377): nicotinic acetylcholine receptor alpha-1 [K04803]
- CHRNA2 (129493645): nicotinic acetylcholine receptor alpha-2 [K04804]
- CHRNA3 (129520705): neuronal acetylcholine receptor subunit alpha-3 [K04805]
- CHRNA4 (129496290): neuronal acetylcholine receptor subunit alpha-4 [K04806]
- CHRNA5 (129520713): nicotinic acetylcholine receptor alpha-5 [K04807]
- CHRNA6 (129516013): neuronal acetylcholine receptor subunit alpha-6 isoform X1 [K04808]
- 129510377: nicotinic acetylcholine receptor alpha-7 [K04809]
- CHRNA9 (129510428): neuronal acetylcholine receptor subunit alpha-9 [K04810]
- CHRNA10 (129506667): nicotinic acetylcholine receptor alpha-10 [K04811]
- CHRNB1 (129497026): nicotinic acetylcholine receptor beta-1 [K04812]
- CHRNB2 (129509121): neuronal acetylcholine receptor subunit beta-2 [K04813]
- CHRNB3 (129516132): nicotinic acetylcholine receptor beta-3 [K04814]
- CHRNB4 (129520248): neuronal acetylcholine receptor subunit beta-4 [K04815]
- CHRND (129523392): nicotinic acetylcholine receptor delta [K04816]
- CHRNE (129496559): nicotinic acetylcholine receptor epsilon [K04817]
- CHRNG (129523390): nicotinic acetylcholine receptor gamma [K04818]
- NMUR1 (129493648): neuromedin U receptor 1 [K05052]
- NMUR2 (129509894): neuromedin U receptor 2 [K05053]
- MCHR2 (129512450): melanin-concentrating hormone receptor 2 [K05054]
- LEPR (129497202): leptin receptor isoform X1 [K05062]
- GHR (129509486): growth hormone receptor isoform X1 [K05080]
- PRLR (129509442): prolactin receptor [K05081]
- GABRA1 (129509634): gamma-aminobutyric acid receptor subunit alpha-1 [K05175]
- GABRA6 (129509772): gamma-aminobutyric acid receptor subunit alpha-6 [K05175]
- GABRA5 (129510385): gamma-aminobutyric acid receptor subunit alpha-5 [K05175]
- GABRA3 (129518493): gamma-aminobutyric acid receptor subunit alpha-3 isoform X1 [K05175]
- GABRA4 (129518942): gamma-aminobutyric acid receptor subunit alpha-4 isoform X1 [K05175]
- GABRA2 (129519943): gamma-aminobutyric acid receptor subunit alpha-2 isoform X1 [K05175]
- GABRB2 (129509631): gamma-aminobutyric acid receptor subunit beta-2 [K05181]
- GABRB3 (129510508): gamma-aminobutyric acid receptor subunit beta-3 isoform X1 [K05181]
- GABRB1 (129520639): gamma-aminobutyric acid receptor subunit beta-1 isoform X1 [K05181]
- GABRD (129497728): gamma-aminobutyric acid receptor subunit delta [K05184]
- GABRE (129518490): gamma-aminobutyric acid receptor subunit epsilon [K05185]
- GABRG2 (129509332): gamma-aminobutyric acid receptor subunit gamma-2 isoform X1 [K05186]
- GABRG3 (129510567): gamma-aminobutyric acid receptor subunit gamma-3 [K05186]
- GABRG1 (129519006): gamma-aminobutyric acid receptor subunit gamma-1 [K05186]
- GABRP (129509744): gamma-aminobutyric acid receptor subunit pi isoform X1 [K05189]
- GABRR3 (129503736): LOW QUALITY PROTEIN: gamma-aminobutyric acid receptor subunit rho-3 [K05190]
- GABRR1 (129512346): gamma-aminobutyric acid receptor subunit rho-1 [K05190]
- GABRR2 (129512927): gamma-aminobutyric acid receptor subunit rho-2 [K05190]
- GABRQ (129518135): gamma-aminobutyric acid receptor subunit theta [K05192]
- GLRA1 (129509762): glycine receptor subunit alpha-1 isoform X1 [K05193]
- GLRA2 (129518430): glycine receptor alpha-2 [K05194]
- GLRA3 (129493808): glycine receptor alpha-3 [K05195]
- GLRB (129517004): glycine receptor subunit beta [K05196]
- GRIA1 (129509702): glutamate receptor 1 isoform X1 [K05197]
- GRIA2 (129516741): glutamate receptor 2 isoform X1 [K05198]
- GRIA3 (129518361): glutamate receptor 3 isoform X1 [K05199]
- GRIA4 (129497696): glutamate receptor 4 isoform X1 [K05200]
- GRIK1 (129502092): glutamate receptor, ionotropic kainate 1 [K05201]
- GRIK2 (129512310): glutamate receptor, ionotropic kainate 2 [K05202]
- GRIK3 (129520724): glutamate receptor, ionotropic kainate 3 [K05203]
- GRIK4 (129497374): glutamate receptor, ionotropic kainate 4 [K05204]
- GRIK5 (129500868): glutamate receptor, ionotropic kainate 5 [K05205]
- GRID1 (129509968): glutamate receptor delta-1 subunit [K05206]
- GRID2 (129501931): glutamate receptor ionotropic, delta-2 [K05207]
- GRIN1 (129505656): glutamate receptor ionotropic, NMDA 1 isoform X1 [K05208]
- GRIN2A (129520006): glutamate receptor ionotropic, NMDA 2A isoform X1 [K05209]
- GRIN2B (129517144): glutamate receptor ionotropic, NMDA 2B [K05210]
- GRIN2C (129511343): glutamate receptor ionotropic, NMDA 2C [K05211]
- GRIN2D (129500619): LOW QUALITY PROTEIN: glutamate receptor ionotropic, NMDA 2D [K05212]
- GRIN3A (129495048): glutamate receptor ionotropic, NMDA 3A [K05213]
- GRIN3B (129522251): LOW QUALITY PROTEIN: glutamate receptor ionotropic, NMDA 3B [K05214]
- P2RX1 (129509395): P2X purinoceptor 1 [K05215]
- P2RX2 (129507521): P2X purinoceptor 2 isoform X1 [K05216]
- P2RX3 (129494044): P2X purinoceptor 3 [K05217]
- P2RX4 (129507501): P2X purinoceptor 4 [K05218]
- P2RX5 (129505084): P2X purinoceptor 5 isoform X1 [K05219]
- P2RX7 (129507502): P2X purinoceptor 7 [K05220]
- P2RX6 (129507958): P2X purinoceptor 6 isoform X1 [K05221]
- TRPV1 (129505035): transient receptor potential cation channel subfamily V member 1 [K05222]
- NMB (129510404): neuromedin B [K05223]
- APLN (129518279): apelin [K05225]
- CCK (129507090): cholecystokinin [K05226]
- EDN3 (129497768): endothelin-3 isoform X1 [K05227]
- POMC (129511116): pro-opiomelanocortin [K05228]
- PMCH (129516911): pro-melanin-concentrating hormone [K05229]
- NPY (129502916): pro-neuropeptide Y [K05232]
- PPY (129505220): pancreatic polypeptide [K05234]
- NTS (129520889): neurotensin [K05235]
- SST (129498851): somatostatin [K05237]
- TAC1 (129498253): tachykinin 1 [K05239]
- TAC3 (129512075): tachykinin 3 [K05240]
- TAC4 (129513058): tachykinin 4 [K05241]
- AVP (129497603): arginine vasopressin [K05242]
- OXT (129497086): oxytocin-neurophysin 1 [K05243]
- GAL (129503120): galanin [K05244]
- HCRT (129510800): hypocretin (orexin) neuropeptide [K05246]
- UTS2 (129496861): urotensin 2 [K05248]
- NMU (129519087): neuromedin U [K05249]
- FSHB (129504709): follitropin subunit beta [K05250]
- TSHB (129501188): thyrotropin subunit beta [K05251]
- GNRH1 (129493953): gonadotropin-releasing hormone [K05252]
- 129522451: gonadotropin-releasing hormone [K05252]
- TRH (129521890): thyrotropin-releasing hormone [K05253]
- GHRL (129522261): appetite-regulating hormone isoform X1 [K05254]
- CRH (129505285): corticoliberin [K05256]
- UCN3 (129513276): urocortin 2/3 [K05257]
- UCN2 (129521327): urocortin 2/3 [K05257]
- GIP (129512588): gastric inhibitory polypeptide [K05258]
- GCG (129498394): pro-glucagon [K05259]
- GHRH (129498491): somatoliberin [K05260]
- PTH (129505138): parathyroid hormone [K05261]
- ADCYAP1 (129509019): pituitary adenylate cyclase-activating polypeptide [K05262]
- SCT (129494399): secretin [K05263]
- VIP (129500686): VIP peptides [K05264]
- MLN (129513165): motilin [K05265]
- MLNR (129516552): motilin receptor [K05266]
- NPB (129503561): preproneuropeptide B [K05267]
- NPBWR1 (129505369): neuropeptides B/W receptor 1 [K05268]
- PRLH (129523173): prolactin-releasing peptide [K05269]
- LEP (129498078): leptin isoform X1 [K05424]
- 129511661: somatotropin [K05438]
- PRL (129508079): prolactin [K05439]
- THRA (129507012): thyroid hormone receptor alpha [K05547]
- TSPO (129511363): translocator protein [K05770]
- TSPO2 (129512347): translocator protein [K05770]
- NR3C1 (129513564): glucocorticoid receptor [K05771]
- DRD5 (129510132): D(1B) dopamine receptor [K05840]
- THRB (129506943): thyroid hormone receptor beta [K08362]
- KISS1R (129522252): KISS1 receptor [K08374]
- NPFFR2 (129519506): neuropeptide FF receptor 2 [K08375]
- NPSR1 (129502889): neuropeptide S receptor [K08376]
- P2RY8 (129518591): P2Y purinoceptor 8 [K08386]
- P2RY13 (129507255): P2Y purinoceptor 13 [K08388]
- RXFP3 (129509745): relaxin-3 receptor 1 [K08397]
- LHB (129500108): lutropin subunit beta [K08521]
- CGA (129513092): glycoprotein hormones alpha chain [K08522]
- AGT (129499243): angiotensinogen [K09821]
- 129505094: calcitonin gene-related peptide 1 [K12332]
- ADM (129504952): adrenomedullin [K12333]
- PDYN (129495656): proenkephalin-B [K15840]
- EDN1 (129508391): endothelin-1 [K16366]
- EDN2 (129520676): endothelin-2 [K16367]
- 129501199: membrane-associated progesterone receptor component [K17278]
- PGRMC2 (129504399): membrane-associated progesterone receptor component [K17278]
- PGRMC1 (129518629): membrane-associated progesterone receptor component [K17278]
- 129500613: prorelaxin [K21998]
- INSL3 (129521471): insulin-like 3 [K21999]
- RLN3 (129522006): relaxin-3 [K22000]
- INSL5 (129496884): LOW QUALITY PROTEIN: insulin-like peptide INSL5 [K22001]
- KISS1 (129515221): metastasis-suppressor KiSS-1 [K23140]
- UCN (129511065): urocortin [K23142]
- PTH2 (129499658): tuberoinfundibular peptide of 39 residues [K23143]
- SLURP1 (129502358): secreted Ly-6/uPAR-related protein 1 [K23681]
- SLURP2 (129502491): secreted Ly-6/uPAR-related protein 2 [K23682]
- UTS2B (129498388): urotensin-2B [K24267]
- LYNX1 (129502490): Ly-6/neurotoxin-like protein 1 [K25369]
- GPHA2 (129500392): glycoprotein hormone alpha-2 [K25483]
- GPHB5 (129496360): glycoprotein hormone beta-5 [K25484]
- NMS (129511696): neuromedin S [K25690]
- NPS (129523131): neuropeptide S [K25691]
- NPVF (129502920): pro-FMRFamide-related neuropeptide VF [K25692]
- SPX (129505489): spexin [K25694]
- PAQR9 (129507373): membrane progestin receptor epsilon [K26170]
- OGFR (129498447): opioid growth factor receptor [K27951]
- OGFRL1 (129512460): opioid growth factor receptor [K27951]

Name of this pathway: Neuroactive ligand-receptor interaction - Nyctereutes procyonoides (raccoon dog)
KEGG pathway npo04080
Class: Environmental Information Processing > Signaling molecules and interaction
